Moyamoya Disease 2
Mus musculus, Rat Genome Database disease ontology annotations

Identifier: DOID:9007536
Synonyms: MYMY2; RNF213-related condition
Parent terms: is a Moyamoya disease
Evidence codes: ISO sequence orthology

Genes annotated directly (2):
- Eng (endoglin): ISO from ClinVar PMID:25741868
- Rnf213 (ring finger protein 213): ISO from CTD; ISO from ClinVar PMID:25278557 | susceptibility, ISO from OMIM
